D-gluconate degradation in Lynx pardinus

Class: Carbohydrate acid metabolism. Proteins placed by automatic annotation (unreviewed entries).

Member: gluconokinase (EC 2.7.1.12). Genes: LYPA_23C018478 (A0A485PG12)
  D-gluconate + ATP = 6-phospho-D-gluconate + ADP + H(+) [RHEA:19433]
